Organism: Amycolatopsis saalfeldensis. Proteins placed by automatic annotation (unreviewed entries).

Other members. Genes: SAMN04489732_10559 (A0A1H8WC06), SAMN04489732_108227 (A0A1H8XPX0)

Pathway: alginate biosynthesis (glycan biosynthesis) in Amycolatopsis saalfeldensis.
